Glycogen biosynthesis in Drosophila hydei

Class: Glycan biosynthesis. Proteins placed by automatic annotation (unreviewed entries).

Member: glycogen(starch) synthase (EC 2.4.1.11). Genes: LOC111598527 (A0A6J1LPP8)
  [(1->4)-alpha-D-glucosyl](n) + UDP-alpha-D-glucose = [(1->4)-alpha-D-glucosyl](n+1) + UDP + H(+) [RHEA:18549]
Member: UTP--glucose-1-phosphate uridylyltransferase (EC 2.7.7.9). Genes: LOC111604754 (A0A6J1MDA5)
  alpha-D-glucose 1-phosphate + UTP + H(+) = UDP-alpha-D-glucose + diphosphate [RHEA:19889]
